Butanoate metabolism in Sus scrofa
Subsystem of 9823 (GEMsforTrophicLevels), a genome-scale metabolic model of Sus scrofa. It holds 9 reactions and 16 genes.

1. HMR_0718, EC 1.1.99.2
   AKG + FADH2 => 2-hydroxyglutarate + FAD  (cytosol)
   Genes: L2HGDH

2. HMR_0719, EC 1.1.1.95
   AKG + H+ + NADH => 2-hydroxyglutarate + NAD+  (cytosol)
   Genes: PHGDH

3. HMR_1436, EC 6.2.1.16
   acetoacetate + ATP + CoA => acetoacetyl-CoA + AMP + PPi  (cytosol)
   Genes: AACS
   Evidence: PMID 4073493

4. HMR_1434, EC 2.3.1.9
   acetoacetyl-CoA + CoA <=> 2 acetyl-CoA  (cytosol)
   Genes: ACAT2
   Evidence: PMID 10064897, 10806397, 1121274, 11330060, 15733928, 1679347, 16927236, 17236799, 1735445, 1979337, 3194209, 6131897, 6378901, 7911016, 8241273

5. HMR_3163, EC 1.3.99.3
   butyryl-CoA + FAD => crotonyl-CoA + FADH2  (mitochondria)
   Genes: ACADM or ACAD10 or ACADS or ACADSB or ACAD11 or ACAD9
   Evidence: PMID 13295225, 3597357

6. HMR_7709, EC 4.2.1.55
   (R)-3-hydroxybutanoyl-CoA <=> crotonyl-CoA + H2O  (mitochondria)
   Genes: ECHDC2

7. HMR_4461, EC 1.1.1.30
   (R)-3-hydroxybutanoate + NAD+ <=> acetoacetate + H+ + NADH  (mitochondria)
   Genes: BDH2 or BDH1
   Evidence: PMID 1639787, 3355176, 3705199, 475768, 719045, 7686368, 8608144, 8679568

8. HMR_4604, EC 2.3.3.10
   acetoacetyl-CoA + acetyl-CoA + H2O => CoA + H+ + HMG-CoA  (peroxisome)
   Genes: HMGCS1
   Evidence: PMID 11087424, 11108725, 1358203, 7893153

9. HMR_5351, EC 1.1.1.27
   2-hydroxybutyrate + NAD+ <=> 2-oxobutyrate + H+ + NADH  (cytosol)
   Genes: UEVLD or LDHC